Organism: Miscanthus sinensis
Source: MapMan bin assignment (PLAZA 5.0)

Genes assigned to this bin (6):
Misin05G332400, Misin06G330100, Misin07G420600, Misin08G216300, Misin11G148600, Misin12G157700

MapMan bin: Protein modification > phosphorylation > protein aspartate phosphatase superfamily > FCP phosphatase families > subcluster H/CPL1-2 phosphatase
Identifier: 18.4.26.1.5
Parent bin: Protein modification > phosphorylation > protein aspartate phosphatase superfamily > FCP phosphatase families
